Organism: Triticum turgidum
Source: MapMan bin assignment (PLAZA 5.0)

Genes assigned to this bin (2):
- TRITD6Av1G199000
- TRITD6Bv1G193770

MapMan bin: Cell cycle organisation > cell cycle control > cyclin-dependent regulation > cyclin activities > cyclin (CYCL)
Identifier: 13.1.1.1.8
Parent bin: Cell cycle organisation > cell cycle control > cyclin-dependent regulation > cyclin activities
